Organism: Shigella sonnei Ss046. Proteins placed by automatic annotation (unreviewed entries).

Sub-pathway: GDP-alpha-D-mannose from alpha-D-mannose 1-phosphate (GTP route)
Step 1 of 1: mannose-1-phosphate guanylyltransferase (EC 2.7.7.13). Genes: cpsB (SSON_2102, Q3Z0F4)
  alpha-D-mannose 1-phosphate + GTP + H(+) = GDP-alpha-D-mannose + diphosphate [RHEA:15229]

Pathway: GDP-alpha-D-mannose biosynthesis (nucleotide-sugar biosynthesis) in Shigella sonnei Ss046.
